EMBL GEMs Thermoanaerobaculum aquaticum MP 01, a genome-scale metabolic model of Thermoanaerobaculum aquaticum MP 01: subsystems with one or two reactions
The model file names no subsystems; reactions are grouped by the subsystem or pathway that their identifiers have in BiGG, VMH, KEGG or MetaCyc, so a group may be only a fragment of its pathway.

Galactose metabolism
- H2O + Lactose-6-phosphate => D-Glucose + D-Galactose 6-phosphate in the cytosol. 6-phospho-beta-galactosidase, encoded by WP_038048317.1.
- D-Galactose 6-phosphate <=> D-Tagatose 6-phosphate in the cytosol. Galactose-6-phosphate isomerase, no gene assigned.

Aminosugars metabolism
- N-Acetyl-D-glucosamine 6-phosphate <=> N-Acetyl-D-glucosamine 1-phosphate in the cytosol. Phosphoacetylglucosamine mutase (EC 5.4.2.3), encoded by WP_038048107.1.

Pyruvate Met
- Acetyl phosphate + H2O => Acetate + H+ + Phosphate in the cytosol. Acylphosphatase (2) (EC 3.6.1.7), encoded by WP_081799882.1.

Nucleotides
- DAMP + DATP <=> 2 DADP in the cytosol. Adenylate kinase (d form), encoded by WP_038046995.1.
- ATP + H+ + Sulfate => Adenosine 5'-phosphosulfate + Diphosphate in the cytosol. Sulfate adenylyltransferase (EC 2.7.7.4), encoded by WP_038048665.1.

IMP Biosynthesis
- 5-amino-1-(5-phospho-D-ribosyl)imidazole + CO2 <=> 5-amino-1-(5-phospho-D-ribosyl)imidazole-4-carboxylate + H+ in the cytosol. Phosphoribosylaminoimidazole carboxylase (EC 4.1.1.21), encoded by WP_038049958.1.

TCA cycle
- NAD+ + Dihydrolipoamide => H+ + NADH + Lipoamide in the cytosol. Pyruvate dehydrogenase (dihydrolipoamide dehydrogenase) reversible (EC 1.8.1.4), no gene assigned.
- 2-Oxoglutarate + H+ + Lipoamide <=> CO2 + S Succinyldihydrolipoamide in the cytosol. Oxoglutarate dehydrogenase (lipoamide) (EC 1.2.4.2), no gene assigned.

Amino Acid Metabolism
- L-Alanine + H2O + NAD+ => H+ + NADH + Ammonium + Pyruvate in the cytosol. L-alanine dehydrogenase (EC 1.4.1.1), encoded by WP_038047628.1.
- Glyceraldehyde 3-phosphate + L-Glutamine + Alpha-D-Ribose 5-phosphate => L-Glutamate + H+ + 3 H2O + Phosphate + Pyridoxal 5'-phosphate in the cytosol. Pyridoxal-5-phosphate synthase, encoded by WP_038046220.1 and WP_038046222.1.

Stickland Reaction
- 2-Oxoglutarate + D-Alanine <=> D-Glutamate + Pyruvate in the cytosol. D-alanine transaminase (EC 2.6.1.21), encoded by WP_081799969.1.

Redox Metabolism
- Hydrogen peroxide + Methanol => Formaldehyde + 2 H2O in the cytosol. Peroxidase (multiple substrates) (EC 1.11.1.7), encoded by WP_038049511.1.
- Formaldehyde + H2O + NAD+ => Formate + 2 H+ + NADH in the cytosol. Aldehyde dehydrogenase  formaldehyde  NAD (EC 1.2.1.46), encoded by WP_038047596.1 or WP_081799844.1.

Purine metabolism
- Allantoin [extracellular space] + H+ [extracellular space] <=> Allantoin [cytosol] + H+ [cytosol]. Allantoin transport in via proton symport, no gene assigned.
- ATP + Deoxyguanosine => ADP + DGMP + H+ in the cytosol. Deoxyguanosine kinase (EC 2.7.1.113, 2.7.1.145, 2.7.1.74), encoded by WP_038046188.1.

Ubiquinone Biosynthesis
- 2-Demethylmenaquinone 8 + S-Adenosyl-L-methionine + H+ => S-Adenosyl-L-homocysteine + Menaquinol 8 in the cytosol. S-adenosylmethione:2-demthylmenaquinone methyltransferase (menaquinone 8), encoded by WP_038049820.1.

Alternate Carbon and Nitrogen source, Amines and Polyamines Metabolism
- Betaine aldehyde + H2O + NADP+ => Glycine betaine + 2 H+ + NADPH in the cytosol. Betaine-aldehyde dehydrogenase (EC 1.2.1.8), encoded by WP_081799844.1.
- H2O + Choline sulfate => Choline + H+ + Sulfate in the cytosol. CHOLINE-SULFATASE-RXN (EC 3.1.6.6), encoded by WP_081800019.1.

Cellulose Metabolism
- Phosphate + Cellobiose <=> D-Glucose 1-phosphate + D-Glucose in the cytosol. Cellobiose phosphorylase (EC 2.4.1.20), encoded by WP_053334922.1.
- 124 H2O + Celluose (n=500 repeating units, beta-1,4 glc) => 125 Cellulose (n=4 repeating units) in the extracellular space. Endoglucanase (beta-1,4 glc) (extracellular), encoded by WP_038048227.1.

Other Amino Acid Metabolism
- Choline + NAD+ => Betaine aldehyde + H+ + NADH in the cytosol. Choline dehydrogenase (EC 1.1.1.1), no gene assigned.

Membrane bioenergetics
- 4 H+ [cytosol] + 0.5 O2 [cytosol] + Menaquinol 7 [cytosol] => H2O [cytosol] + 4 H+ [extracellular space] + Menaquinone 7 [cytosol]. Menauinol oxidase  72 protons, no gene assigned.
- FMN + H+ + NADPH => NADP+ + Flavin mononucleotide reduced in the cytosol. FMN reductase  NADPH dependent, encoded by WP_053334777.1.

Lysine biosynthesis
- 2,3-Dihydrodipicolinate + H+ + NADH <=> NAD+ + 2,3,4,5-Tetrahydrodipicolinate in the cytosol. Dihydrodipicolinate reductase (NADH) reversible (EC 1.3.1.26), no gene assigned.

Riboflavin metabolism
- GTP + 3 H2O => Formate + 2 H+ + Diphosphate + 2 5 Diamino 6 hydroxy 4 5 phosphoribosylamino pyrimidine in the cytosol. GTP cyclohydrolase II, encoded by WP_038048642.1.
- H+ + H2O + 2 5 Diamino 6 hydroxy 4 5 phosphoribosylamino pyrimidine => 5-Amino-6-(5'-phosphoribosylamino)uracil + Ammonium in the cytosol. Diaminohydroxyphosphoribosylaminopyrimidine deaminase, encoded by WP_053335095.1.

Pyrimidine catabolism
- 5,6-dihydrouracil + NADP+ <=> H+ + NADPH + Uracil in the cytosol. Dihydrouracil dehydrogenase (NADP) (EC 1.3.1.2), encoded by WP_038049361.1.

Phosphate and sulfur
- O2 + Taurine + Flavin mononucleotide reduced => FMN + H+ + H2O + Sulfite + Aminoacetaldehyde in the cytosol. FMN dependent monooxygenase  taurine, no gene assigned.

Metal Respiration
- Fe3+ + Outer Membrane Cytochrome c reduced (high potential) => Fe2+ + Outer Membrane Cytochrome c type oxidized (high potential) in the extracellular space. Fe (III) Reductase: G sulfurreducens, encoded by WP_038047171.1 or WP_038047177.1.

One carbon pool by folate
- 5,6,7,8-Tetrahydrofolate + S Aminomethyldihydrolipoylprotein => 5,10-Methylenetetrahydrofolate + Ammonium + Dihydrolipolprotein in the cytosol. Glycine cleavage complex (EC 2.1.2.10), encoded by WP_038048756.1.

Glycerolipid metabolism
- D-Glyceraldehyde + H2O + NAD+ => (R)-Glycerate + 2 H+ + NADH in the cytosol. D-Glyceraldehyde dehydrogenase (EC 1.2.1.3), encoded by WP_081799844.1.

Calvin cycle/Pentose phosphate pathway
- (R)-S-Lactoylglutathione <=> Reduced glutathione + Methylglyoxal in the cytosol. Glyoxalase I; Ni-dependent (EC 4.4.1.5), no gene assigned.

Butanoate metabolism
- CO2 + H2O <=> H+ + Bicarbonate in the cytosol. HCO3 equilibration reaction (EC 4.2.1.1), encoded by WP_081799981.1 (can also be spontaneous).

Tyrosine metabolism
- 2-Hydroxyhepta-2-4-dienedioate <=> 2-Oxohept-3-ene-1,7-dioate in the cytosol. 2-hydroxyhepta-2,4-diene-1,7-dioate isomerase, encoded by WP_038049509.1.
- H2O + 2-Oxohept-3-ene-1,7-dioate => 2,4-Dihydroxyhept-2-enedioate in the cytosol. 2-oxo-hept-3-ene-1,7-dioate hydratase (EC 4.2.1.-), no gene assigned.

Anaplerotic Pathway
- Menaquinol 8 + 2 Pyruvate + Dihydrolipoyl carrier protein LarG <=> 2 D-Lactate + Menaquinone 8 + Lipoyl carrier protein LarG in the cytosol. Lactate dehydrogenase, no gene assigned.

Starch and sucrose metabolism
- H2O + Maltose => 2 D-Glucose in the cytosol. Alpha glucosidase (EC 3.2.1.20), encoded by WP_038050429.1.

Fructose and mannose metabolism
- GTP + H+ + D-Mannose 1-phosphate => GDP-D-mannose + Diphosphate in the cytosol. Mannose 1 phosphate guanylyltransferase (EC 2.7.7.13), encoded by WP_038048405.1 or WP_053334690.1.
- NAD+ + D-Sorbitol => D-Fructose + H+ + NADH in the cytosol. D sorbitol dehydrogenase  D fructose producing (EC 1.1.1.15), encoded by WP_038049301.1.

Inositol phosphate metabolism
- D-Glucose 6-phosphate => 1D-myo-Inositol 1-phosphate in the cytosol. Myo Inositol 1 phosphate synthase (EC 5.5.1.4), no gene assigned.

1 2 Propanediol Catabolism
- CoA + NAD+ + Propanal <=> H+ + NADH + Propanoyl-CoA in the cytosol. Methylmalonate-semialdehyde dehydrogenase (propanol) (EC 1.2.1.87), no gene assigned.

Sugar Metabolism
- Maltoheptaose => Maltooligosyltrehalose in the cytosol. MOTS, no gene assigned.
- H2O + Maltooligosyltrehalose => Maltopentaose + Trehalose in the cytosol. MOTH, no gene assigned.

Nicotinate and nicotinamide metabolism
- H+ + Nicotinate + 5-Phospho-alpha-D-ribose 1-diphosphate => Nicotinate D-ribonucleotide + Diphosphate in the cytosol. NAPRTase (EC 2.4.2.11), encoded by WP_053334767.1.

Other
- H+ + Ammonia <=> Ammonium in the cytosol. Ammomnium proton dissociation, spontaneous (no gene).

Biomass and maintenance functions
- ATP + H2O => ADP + H+ + Phosphate in the cytosol. Nucleoside-triphosphatase (ATP) (EC 3.6.4.9), encoded by WP_038049133.1 or WP_081799807.1 or WP_081799919.1.
- ATP + H2O => ADP + H+ + Phosphate in the cytosol. ATP maintenance requirement (EC 3.6.1.15, 3.6.1.3, 3.6.1.5), spontaneous (no gene).

Folate biosynthesis
- Chorismate + Ammonium => 4-amino-4-deoxychorismate + H2O in the cytosol. PABB (EC 2.6.1.85), encoded by WP_081799859.1.

Sulfur metabolism
- H2O + 3'-Phosphoadenylyl sulfate => 2 H+ + Adenosine 3',5'-bisphosphate + Sulfate in the cytosol. PAPSSH (EC 3.6.2.2), no gene assigned.

Gluconeogenesis
- H+ + Pyruvate + Lipoamide => CO2 + S-Acetyldihydrolipoamide in the cytosol. Pyruvate dehydrogenase (lipoamide) (EC 1.2.4.1), encoded by WP_038048243.1.
- CoA + S-Acetyldihydrolipoamide <=> Acetyl-CoA + Dihydrolipoamide in the cytosol. Pyruvate dehydrogenase (dihydrolipoamide) reversible (EC 2.3.1.12), no gene assigned.

NAD Metabolism
- Phosphate + N Ribosylnicotinamide C11H15N2O5 <=> H+ + Nicotinamide + Alpha-D-Ribose 1-phosphate in the cytosol. Purine nucleoside phosphorylase (EC 2.4.2.1), encoded by WP_038049475.1.

Propanoate metabolism
- ATP + Bicarbonate + Propanoyl-CoA => ADP + H+ + (S)-Methylmalonyl-CoA + Phosphate in the cytosol. Propionyl-CoA carboxylase (EC 6.4.1.3), encoded by WP_038048164.1 or (WP_038048159.1 and WP_038048164.1).

Vitamin B6 metabolism
- O2 + Pyridoxine => Hydrogen peroxide + Pyridoxal in the cytosol. Pyridoxine oxidase (EC 1.4.3.5), encoded by WP_081799910.1.

Secondary transporters
- H+ [extracellular space] + D-Sorbitol [extracellular space] => H+ [cytosol] + D-Sorbitol [cytosol]. D sorbitol transport in via proton symport, no gene assigned.

Oxidoreduction of electron transfer metabolites
- H+ + NADPH + Succinyl-CoA <=> CoA + NADP+ + Succinic semialdehyde in the cytosol. Succinyl-coA reductase (NADPH) (EC 1.2.1.76), encoded by WP_038046671.1.

Lipopolysaccharide biosynthesis
- DTDP-L-rhamnose + NADP+ <=> DTDP-4-dehydro-6-deoxy-L-mannose + H+ + NADPH in the cytosol. DTDP-4-dehydrorhamnose reductase (EC 1.1.1.133), encoded by WP_038048830.1.

Cofactor and Prosthetic Group Metabolism
- Hydrogen peroxide + Reduced thioredoxin => 2 H2O + Oxidized thioredoxin in the cytosol. Hydrogen peroxide reductase (thioredoxin) (EC 1.11.1.16), encoded by (WP_038049504.1 and WP_038049588.1) or (WP_038049588.1 and WP_053335075.1).

Glycine, serine, alanine, and threonine metabolism
- L-Allo-threonine => Acetaldehyde + Glycine in the cytosol. L-allo-Threonine Aldolase (EC 4.1.2.5), encoded by WP_038047215.1.
- L-Threonine => Acetaldehyde + Glycine in the cytosol. Threonine aldolase (EC 4.1.2.5), encoded by WP_038047215.1 or WP_038049873.1.

Tryptophan metabolism
- 2-Oxoglutarate + L-Tryptophan <=> L-Glutamate + Indolepyruvate in the cytosol. Tryptophan transaminase (EC 2.6.1.27), encoded by WP_038047731.1 or WP_038049533.1.

UREA CYCLE
- 2 H+ + H2O + Urea => CO2 + 2 Ammonium in the cytosol. Urease (EC 3.5.1.5), no gene assigned.